# RNA processing > organelle machinery > RNA modification > C-to-U RNA editing > PPR-type RNA editing factor activities > RNA editing factor (MEF18)

Organism: Trifolium pratense
Source: MapMan bin assignment (PLAZA 5.0)

Genes assigned to this bin (1):
- TPR.G14181

Identifier: 16.11.3.3.4.13
Parent bin: RNA processing > organelle machinery > RNA modification > C-to-U RNA editing > PPR-type RNA editing factor activities
